L-valine biosynthesis in Hymenobacter metallilatus

Class: Amino-acid biosynthesis. Proteins placed by automatic annotation (unreviewed entries).

Sub-pathway: L-valine from pyruvate
Step 1 of 4: acetolactate synthase (EC 2.2.1.6). Genes: ilvB (EI290_13215, A0A3R9LZ62), ilvN (EI290_13220, A0A3R9NM92)
  2 pyruvate + H(+) = (2S)-2-acetolactate + CO2 [RHEA:25249]
Step 3 of 4: dihydroxy-acid dehydratase (EC 4.2.1.9). Genes: ilvD (EI290_13210, A0A428JGT7)
  (2R,3R)-2,3-dihydroxy-3-methylpentanoate = (S)-3-methyl-2-oxopentanoate + H2O [RHEA:27694]
  (2R)-2,3-dihydroxy-3-methylbutanoate = 3-methyl-2-oxobutanoate + H2O [RHEA:24809]
Step 4 of 4: branched-chain-amino-acid transaminase (EC 2.6.1.42). Genes: EI290_19910 (A0A428IYI5)
  L-valine + 2-oxoglutarate = 3-methyl-2-oxobutanoate + L-glutamate [RHEA:24813]
  L-leucine + 2-oxoglutarate = 4-methyl-2-oxopentanoate + L-glutamate [RHEA:18321]
  L-isoleucine + 2-oxoglutarate = (S)-3-methyl-2-oxopentanoate + L-glutamate [RHEA:24801]
Step 4 of 4: branched-chain-amino-acid transaminase (EC 2.6.1.42). Genes: ilvE (EI290_13205, A0A3R9NDV3)
  L-valine + 2-oxoglutarate = 3-methyl-2-oxobutanoate + L-glutamate [RHEA:24813]
  L-isoleucine + 2-oxoglutarate = (S)-3-methyl-2-oxopentanoate + L-glutamate [RHEA:24801]
  L-leucine + 2-oxoglutarate = 4-methyl-2-oxopentanoate + L-glutamate [RHEA:18321]

Not placed at a step:
Other members. Genes: ilvC (EI290_13225, A0A428JGE5)
